# RNA processing > messenger ribonucleoparticle (mRNP) export > mRNP remodeling > LOS4 helicase-regulatory factor (GLE1)

Organism: Triticum aestivum
Source: MapMan bin assignment (PLAZA 5.0)

Genes assigned to this bin (6):
- LOC123144699 (protein GLE1)
- LOC123137330 (protein GLE1)
- LOC123188044 (protein GLE1-like)
- TraesCS1B03G0155100
- TraesCS1D03G0105300
- LOC123127596 (protein GLE1)

Identifier: 16.10.3.2
Parent bin: RNA processing > messenger ribonucleoparticle (mRNP) export > mRNP remodeling
